Organism: Corynebacterium anserum. Proteins placed by automatic annotation (unreviewed entries).

Member: coproporphyrinogen III oxidase (coproporphyrin-forming) (EC 1.3.3.15). Genes: hemG (GP473_04955, A0A7G7YNM2)
  coproporphyrinogen III + 3 O2 = coproporphyrin III + 3 H2O2 [RHEA:43436]
Member: coproporphyrin ferrochelatase (EC 4.99.1.9). Genes: cpfC (GP473_08765, A0A7G7YQF8)
  Fe-coproporphyrin III + 2 H(+) = coproporphyrin III + Fe(2+) [RHEA:49572]

Pathway: protoheme biosynthesis (porphyrin-containing compound metabolism) in Corynebacterium anserum.
